Nicotinate and nicotinamide metabolism - Treponema paraluiscuniculi Cuniculi A
KEGG pathway tpl00760
Organism: Treponema paraluiscuniculi Cuniculi A (Prokaryotes > Bacteria > Spirochaetota > Treponema)
Genes are placed on KEGG's reference pathway by orthology. The organism may not use every step.
Class: Metabolism > Metabolism of cofactors and vitamins

## Reactions
  Nicotinate D-ribonucleotide <=> Deamino-NAD+. ATP + Nicotinate D-ribonucleotide <=> Diphosphate + Deamino-NAD+ (R03005, EC 2.7.7.18). Catalysed by nicotinate-nucleotide adenylyltransferase: nadD (TPCCA_0741).
  Deamino-NAD+ => NAD+. ATP + Deamino-NAD+ + L-Glutamine + H2O <=> AMP + Diphosphate + NAD+ + L-Glutamate (R00257, EC 6.3.5.1). Catalysed by NAD+ synthase (glutamine-hydrolysing): nadE (TPCCA_0780).
  Nicotinate D-ribonucleotide <=> Nicotinate. Nicotinate D-ribonucleotide + Diphosphate + ADP + Orthophosphate <=> Nicotinate + 5-Phospho-alpha-D-ribose 1-diphosphate + ATP + H2O + H+ (R01724, EC 6.3.4.21). Catalysed by nicotinate phosphoribosyltransferase: pncB (TPCCA_0628).
  Nicotinate D-ribonucleotide => Nicotinate D-ribonucleoside. Nicotinate D-ribonucleotide + H2O <=> Nicotinate D-ribonucleoside + Orthophosphate (R03346, EC 3.1.3.5). Catalysed by 5'/3'-nucleotidase: surE (TPCCA_0419); 5'-nucleotidase / UDP-sugar diphosphatase: ushA (TPCCA_0104).
  Nicotinate D-ribonucleoside <=> Nicotinate. Nicotinate D-ribonucleoside + Orthophosphate <=> Nicotinate + alpha-D-Ribose 1-phosphate + H+ (R02295, EC 2.4.2.1). Catalysed by purine-nucleoside phosphorylase: deoD (TPCCA_0734).
  Nicotinamide D-ribonucleotide <=> NAD+. ATP + Nicotinamide D-ribonucleotide <=> Diphosphate + NAD+ (R00137, EC 2.7.7.18). Catalysed by nicotinate-nucleotide adenylyltransferase: nadD.
  NAD+ => NADP+. ATP + NAD+ <=> ADP + NADP+ (R00104, EC 2.7.1.23). Catalysed by NAD+ kinase: ppnK (TPCCA_0441).
  Nicotinamide D-ribonucleotide => Nicotinamide-beta-riboside. Nicotinamide D-ribonucleotide + H2O <=> Nicotinamide-beta-riboside + Orthophosphate (R02323, EC 3.1.3.5). Catalysed by 5'/3'-nucleotidase: surE; 5'-nucleotidase / UDP-sugar diphosphatase: ushA.
  Nicotinamide-beta-riboside <=> Nicotinamide. Nicotinamide-beta-riboside + Orthophosphate <=> Nicotinamide + alpha-D-Ribose 1-phosphate (R02294, EC 2.4.2.1). Catalysed by purine-nucleoside phosphorylase: deoD.
